S-adenosylmethioninamine biosynthesis in Sinosuthora webbiana

Class: Amine and polyamine biosynthesis. Proteins placed by automatic annotation (unreviewed entries).

Sub-pathway: S-adenosylmethioninamine from S-adenosyl-L-methionine
Step 1 of 1: adenosylmethionine decarboxylase (EC 4.1.1.50). Genes: Amd1 (SINWEB_R09903, A0A7K4TSE8)
  S-adenosyl-L-methionine + H(+) = S-adenosyl 3-(methylsulfanyl)propylamine + CO2 [RHEA:15981]
